# Chromatin organisation > chromatin structure > DNA wrapping

Organism: Acer truncatum
Source: MapMan bin assignment (PLAZA 5.0)

Chromatin organisation > chromatin structure > DNA wrapping > histone (H2A) (11):
Atru.chr1.3152, Atru.chr2.18, Atru.chr2.3156, Atru.chr2.641, Atru.chr3.3832, Atru.chr4.2674, Atru.chr5.1304, Atru.chr5.1545, Atru.chr7.1251, Atru.chr8.1932, Atru.chr8.885

Chromatin organisation > chromatin structure > DNA wrapping > histone (H2B) (6):
- Atru.chr3.3835
- Atru.chr8.1931
- Atru.chr8.1734
- Atru.chr8.1724
- Atru.chr3.3829
- Atru.chr3.3496

Chromatin organisation > chromatin structure > DNA wrapping > histone (H3) (8):
Atru.chr13.340, Atru.chr2.949, Atru.chr3.778, Atru.chr3.2549, Atru.chr3.2545, Atru.chr3.1326, Atru.chr3.2542, Atru.chr3.2551

Chromatin organisation > chromatin structure > DNA wrapping > histone (H4) (5):
- Atru.chr3.3783
- Atru.chr3.3784
- Atru.chr3.3840
- Atru.chr8.1941
- Atru.chr9.1138

Identifier: 12.1.1
Parent bin: Chromatin organisation > chromatin structure
Child terms with annotated genes: Chromatin organisation > chromatin structure > DNA wrapping > histone (H2A) (11); Chromatin organisation > chromatin structure > DNA wrapping > histone (H2B) (6); Chromatin organisation > chromatin structure > DNA wrapping > histone (H3) (8); Chromatin organisation > chromatin structure > DNA wrapping > histone (H4) (5)
